Histidine metabolism - Rhodococcus jostii
KEGG pathway rha00340
Organism: Rhodococcus jostii (Prokaryotes > Bacteria > Actinomycetota > Rhodococcus)
The steps and any description are KEGG's general ones. This genome's genes are matched to them by orthology.
Class: Metabolism > Amino acid metabolism

Histidine biosynthesis, PRPP => histidine (module M00026, complete in this genome):
Step 1: 5-Phospho-alpha-D-ribose 1-diphosphate <=> 1-(5-Phospho-D-ribosyl)-ATP. 1-(5-Phospho-D-ribosyl)-ATP + Diphosphate <=> ATP + 5-Phospho-alpha-D-ribose 1-diphosphate (R01071, EC 2.4.2.17). Catalysed by ATP phosphoribosyltransferase: hisG (RHA1_ro00854).
Step 2: 1-(5-Phospho-D-ribosyl)-ATP => Phosphoribosyl-AMP. 1-(5-Phospho-D-ribosyl)-ATP + H2O <=> Phosphoribosyl-AMP + Diphosphate (R04035, EC 3.6.1.31). Catalysed by phosphoribosyl-ATP pyrophosphohydrolase: hisI (RHA1_ro00855).
Step 3: Phosphoribosyl-AMP => 5-(5-Phospho-D-ribosylaminoformimino)-1-(5-phosphoribosyl)-imidazole-4-carboxamide. Phosphoribosyl-AMP + H2O <=> 5-(5-Phospho-D-ribosylaminoformimino)-1-(5-phosphoribosyl)-imidazole-4-carboxamide (R04037, EC 3.5.4.19). Catalysed by phosphoribosyl-AMP cyclohydrolase: hisI2 (RHA1_ro01021).
Step 4: 5-(5-Phospho-D-ribosylaminoformimino)-1-(5-phosphoribosyl)-imidazole-4-carboxamide <=> N-(5'-Phospho-D-1'-ribulosylformimino)-5-amino-1-(5''-phospho-D-ribosyl)-4-imidazolecarboxamide (R04640, EC 5.3.1.16). Catalysed by phosphoribosyl isomerase A: hisA (RHA1_ro01024).
Step 5: N-(5'-Phospho-D-1'-ribulosylformimino)-5-amino-1-(5''-phospho-D-ribosyl)-4-imidazolecarboxamide => D-erythro-1-(Imidazol-4-yl)glycerol 3-phosphate. N-(5'-Phospho-D-1'-ribulosylformimino)-5-amino-1-(5''-phospho-D-ribosyl)-4-imidazolecarboxamide + L-Glutamine <=> D-erythro-1-(Imidazol-4-yl)glycerol 3-phosphate + 1-(5'-Phosphoribosyl)-5-amino-4-imidazolecarboxamide + L-Glutamate (R04558, EC 4.3.2.10). Catalysed by imidazole glycerol-phosphate synthase subunit HisF: hisF (RHA1_ro01022); imidazole glycerol-phosphate synthase subunit HisH: hisH (RHA1_ro01026).
Step 6: D-erythro-1-(Imidazol-4-yl)glycerol 3-phosphate => 3-(Imidazol-4-yl)-2-oxopropyl phosphate. D-erythro-1-(Imidazol-4-yl)glycerol 3-phosphate <=> 3-(Imidazol-4-yl)-2-oxopropyl phosphate + H2O (R03457, EC 4.2.1.19). Catalysed by imidazoleglycerol-phosphate dehydratase: hisB (RHA1_ro01029).
Step 7: 3-(Imidazol-4-yl)-2-oxopropyl phosphate <=> L-Histidinol phosphate. L-Histidinol phosphate + 2-Oxoglutarate <=> 3-(Imidazol-4-yl)-2-oxopropyl phosphate + L-Glutamate (R03243, EC 2.6.1.9). Catalysed by histidinol-phosphate aminotransferase: hisC1 (RHA1_ro01030), hisC3 (RHA1_ro04128), RHA1_ro01184, hisC2 (RHA1_ro01256).
Step 8: L-Histidinol phosphate => L-Histidinol. L-Histidinol phosphate + H2O <=> L-Histidinol + Orthophosphate (R03013, EC 3.1.3.15). Catalysed by histidinol-phosphatase: RHA1_ro06402.
Step 9: L-Histidinol => L-Histidinal. L-Histidinol + NAD+ <=> L-Histidinal + NADH + H+ (R03012, EC 1.1.1.23). Catalysed by histidinol dehydrogenase: hisD1 (RHA1_ro01031).
Step 10: L-Histidinal => L-Histidine. L-Histidinal + H2O + NAD+ <=> L-Histidine + NADH + H+ (R01163, EC 1.1.1.23). Catalysed by histidinol dehydrogenase: hisD1.

Histidine degradation, histidine => N-formiminoglutamate => glutamate (module M00045, complete in this genome):
Step 1: L-Histidine => Urocanate. L-Histidine <=> Urocanate + Ammonia (R01168, EC 4.3.1.3). Catalysed by histidine ammonia-lyase: RHA1_ro02588, hutH (RHA1_ro02154).
Step 2: Urocanate => 4-Imidazolone-5-propanoate. 4-Imidazolone-5-propanoate <=> Urocanate + H2O (R02914, EC 4.2.1.49). Catalysed by urocanate hydratase: hutU (RHA1_ro04642).
Step 3: 4-Imidazolone-5-propanoate => N-Formimino-L-glutamate. 4-Imidazolone-5-propanoate + H2O <=> N-Formimino-L-glutamate (R02288, EC 3.5.2.7). Catalysed by imidazolonepropionase: hutI (RHA1_ro04641).
Step 4: N-Formimino-L-glutamate => N-Formyl-L-glutamate. Reaction R02286. No gene is listed for this step.
Step 5: N-Formyl-L-glutamate => L-Glutamate. Reaction R00525. No gene is listed for this step.
* Alternative to steps 4-5: N-Formimino-L-glutamate => L-Glutamate. N-Formimino-L-glutamate + H2O <=> L-Glutamate + Formamide (R02285, EC 3.5.3.8). Catalysed by formiminoglutamase: hutG (RHA1_ro04640).

Ergothioneine biosynthesis, bacteria, histidine => ergothioneine (module M01062, partly present):
Step 1: L-Glutamate + L-Cysteine => gamma-L-Glutamyl-L-cysteine. ATP + L-Glutamate + L-Cysteine <=> ADP + Orthophosphate + gamma-L-Glutamyl-L-cysteine (R00894, EC 6.3.2.2). Catalysed by glutamate---cysteine ligase: RHA1_ro05700.
Step 2: New starting compound: L-Histidine => Hercynine. L-Histidine + 3 S-Adenosyl-L-methionine + H+ <=> Hercynine + 3 S-Adenosyl-L-homocysteine (R01169, EC 2.1.1.44). Catalysed by L-histidine Nalpha-methyltransferase: RHA1_ro05703.
Step 3: gamma-L-Glutamyl-L-cysteine + Hercynine => gamma-L-Glutamyl-S-(hercyn-2-yl)-L-cysteine S-oxide. Hercynine + gamma-L-Glutamyl-L-cysteine + Oxygen <=> gamma-L-Glutamyl-S-(hercyn-2-yl)-L-cysteine S-oxide + H2O (R11013, EC 1.14.99.50). Catalysed by gamma-glutamyl hercynylcysteine S-oxide synthase: RHA1_ro05701.
Step 4: gamma-L-Glutamyl-S-(hercyn-2-yl)-L-cysteine S-oxide => S-(Hercyn-2-yl)-L-cysteine S-oxide. gamma-L-Glutamyl-S-(hercyn-2-yl)-L-cysteine S-oxide + H2O <=> S-(Hercyn-2-yl)-L-cysteine S-oxide + L-Glutamate (R11021, EC 3.5.1.118). Catalysed by gamma-glutamyl hercynylcysteine S-oxide hydrolase: RHA1_ro05702.
Step 5: S-(Hercyn-2-yl)-L-cysteine S-oxide => Ergothioneine. Reaction R11023. No gene is listed for this step.

Further reactions:
* Imidazole-4-acetaldehyde => Imidazole-4-acetate. Imidazole-4-acetaldehyde + NAD+ + H2O <=> Imidazole-4-acetate + NADH + H+ (R04065, EC 1.2.1.3). Catalysed by aldehyde dehydrogenase (NAD+): RHA1_ro10302, RHA1_ro05244, RHA1_ro04663, RHA1_ro03066, RHA1_ro07077, aldH1 (RHA1_ro08090), RHA1_ro06678, RHA1_ro00340, RHA1_ro00395, RHA1_ro00646, RHA1_ro03358, RHA1_ro05182, RHA1_ro01771.
* N-Methylhistamine => Methylimidazole acetaldehyde. N-Methylhistamine + H2O + Oxygen <=> Methylimidazole acetaldehyde + Ammonia + Hydrogen peroxide (R04674, EC 1.4.3.4). Catalysed by monoamine oxidase: RHA1_ro01769, RHA1_ro05707.
* Methylimidazole acetaldehyde => Methylimidazoleacetic acid. Methylimidazole acetaldehyde + NAD+ + H2O <=> Methylimidazoleacetic acid + NADH + H+ (R04996, EC 1.2.1.5). Catalysed by aldehyde dehydrogenase (NAD(P)+): RHA1_ro01724.

Modules complete in this genome:
* Histidine biosynthesis, PRPP => histidine (M00026)
* Histidine degradation, histidine => N-formiminoglutamate => glutamate (M00045)
